# Two-component system - Alkalilimnicola ehrlichii
KEGG pathway aeh02020
Organism: Alkalilimnicola ehrlichii (Prokaryotes > Bacteria > other Gammaproteobacteria > Alkalilimnicola)
The steps and any description are KEGG's general ones. This genome's genes are matched to them by orthology.
Class: Environmental Information Processing > Signal transduction

Two-component signal transduction systems enable bacteria to sense, respond, and adapt to changes in their environment or in their intracellular state. Each two-component system consists of a sensor protein-histidine kinase (HK) and a response regulator (RR). In the prototypical two-component pathway, the sensor HK phosphorylates its own conserved His residue in response to a signal(s) in the environment. Subsequently, the phosphoryl group of HK is transferred onto a specific Asp residue on the RR. The activated RR can then effect changes in cellular physiology, often by regulating gene expression. Two-component pathways thus often enable cells to sense and respond to stimuli by inducing changes in transcription.

Interactions and regulation (reference wiring, genes placed by orthology):
Orthophosphate is linked to Mlg_1106 [phoR] (relation type not given).
Mlg_1106 [phoR] activates Mlg_1105 [phoB] by phosphorylation.
Nitrate/Nitrite is linked to Mlg_1670 [narX]/Mlg_1005 [narX] (relation type not given).
Mlg_1670 [narX]/Mlg_1005 [narX] activates Mlg_1006 [narL]/Mlg_1669 [narL] by phosphorylation.
Mlg_1006 [narL]/Mlg_1669 [narL] induces expression of Mlg_1003 [narG], Mlg_1002 [narH], Mlg_1001 [narJ] and Mlg_1000 [narI].
Magnesium cation is linked to Mlg_2504 [phoQ] (relation type not given).
Mlg_2504 [phoQ] activates Mlg_2505 [phoP] by phosphorylation.
Polymyxin B is linked to Mlg_2504 [phoQ] (relation type not given).
Mlg_2152 [pprA] activates Mlg_2151 [pprB] by phosphorylation.
Mlg_2151 [pprB] induces expression of Mlg_0780 [cupE] group (Mlg_0780 [cupE], Mlg_0777 [cupE], Mlg_0779 [fimC], Mlg_0778 [fimD]), Mlg_2164 [flp] and Mlg_2163 [cpaB] group (Mlg_2163 [cpaB], Mlg_2162 [cpaC], Mlg_2161 [cpaE], Mlg_2160 [cpaF], Mlg_2159 [tadB], Mlg_2158 [tadC], Mlg_2157 [tadD], Mlg_2155 [tadG]).
Mlg_1865 [glnD] activates Mlg_2550 [glnB].
Mlg_2550 [glnB] activates Mlg_0015 [glnL].
Mlg_0015 [glnL] activates Mlg_0016 [glnG] by phosphorylation.
Mlg_0016 [glnG] induces expression of Mlg_0013 [glnA].
Nitrogen is linked to Mlg_0015 [glnL] and Mlg_2624 [ntrY] (relation type not given).
Mlg_2624 [ntrY] activates Mlg_2623 [ntrX] by phosphorylation.
Mlg_1377 [atoC] induces expression of Mlg_0688 [ACAT]/Mlg_2706 [ACAT].
Mlg_2545 [pilS] activates the complex of Mlg_0258 [pilR] + Mlg_2230 [rpoN] by phosphorylation.
The complex of Mlg_0258 [pilR] + Mlg_2230 [rpoN] induces expression of Mlg_0249 [pilA]/Mlg_0252 [pilA].
Hydrogen is linked to the complex of Mlg_2011 [hupU] + Mlg_2010 [hupV]/Mlg_2020 [hupV] (relation type not given).
The complex of Mlg_2011 [hupU] + Mlg_2010 [hupV]/Mlg_2020 [hupV] activates Mlg_2009 [hupT].
Mlg_2009 [hupT] inhibits Mlg_2012 [hupR] by phosphorylation.
Mlg_2012 [hupR] induces expression of Mlg_2029 [hyaA], Mlg_2028 [hyaB] and Mlg_2027 [hyaC].
The complex of Mlg_0358 [pilJ] + Mlg_0359 [chpA] + Mlg_0357 [pilI] activates Mlg_0355 [pilG] by phosphorylation.
The complex of Mlg_0988 [cheA] + Mlg_1098 [mcp]/Mlg_1937 [mcp]/Mlg_1152 [mcp] + Mlg_0991 [cheW]/Mlg_0992 [cheW] activates Mlg_0986 [cheY]/Mlg_1803 [cheY], Mlg_0989 [cheB]/Mlg_1118 [cheBR] and Mlg_0891 [cheV] by phosphorylation.
Mlg_0989 [cheB]/Mlg_1118 [cheBR] inhibits Mlg_1098 [mcp]/Mlg_1937 [mcp]/Mlg_1152 [mcp] by demethylation.
Mlg_0892 [cheR]/Mlg_1118 [cheBR] activates Mlg_1098 [mcp]/Mlg_1937 [mcp]/Mlg_1152 [mcp] by methylation.
Mlg_2672 [algZ] activates Mlg_2671 [algR] by phosphorylation.
Mlg_1642 [regB] activates Mlg_1641 [regA] by phosphorylation.
Mlg_1641 [regA] induces expression of Mlg_2211 [UQCRFS1], Mlg_2210 [CYTB], Mlg_2209 [CYC1], Mlg_1882 [ccoN], Mlg_1881 [ccoO], Mlg_1880 [ccoQ], Mlg_1879 [ccoP], Mlg_2045 [cydA] and Mlg_2044 [cydB].
Mlg_2416 [hsbA] inhibits Mlg_0889 [flgM].
Mlg_0889 [flgM] inhibits Mlg_0985 [fliA].

Genes:
Mlg_1106: PAS/PAC sensor signal transduction histidine kinase [K07636; EC 2.7.13.3]
Mlg_1105: two component transcriptional regulator, winged helix family [K07657]
Mlg_1113: phosphate ABC transporter substrate-binding protein, PhoT family [K02040]
Mlg_2504: periplasmic sensor signal transduction histidine kinase [K07637; EC 2.7.13.3]
Mlg_2505: two component transcriptional regulator, winged helix family [K07660]
Mlg_1343: protease Do [K04771; EC 3.4.21.107]
Mlg_1391: putative cation efflux system transmembrane protein [K07810]
Mlg_1389: efflux transporter, RND family, MFP subunit [K07798]
Mlg_1390: heavy metal efflux pump, CzcA family [K07787]
Mlg_0700: flagellin domain protein [K02406]
Mlg_0698: flagellin domain protein [K02406]
Mlg_0985: RNA polymerase, sigma 28 subunit, SigD/FliA/WhiG [K02405]
Mlg_1505: putative chemotaxis (motility protein A) transmembrane [K02556]
Mlg_1397: MotA/TolQ/ExbB proton channel [K02556]
Mlg_2075: MotA/TolQ/ExbB proton channel [K02556]
Mlg_0300: cytochrome oxidase assembly [K02259; EC 1.17.99.9]
Mlg_0001: chromosomal replication initiator protein DnaA [K02313]
Mlg_2672: Sensory transduction protein kinase AlgZ [K08082; EC 2.7.13.3]
Mlg_2671: response regulator receiver protein [K08083]
Mlg_1670: signal transduction histidine kinase, nitrate/nitrite-specific, NarQ [K07673; EC 2.7.13.3]
Mlg_1005: signal transduction histidine kinase, nitrate/nitrite-specific, NarQ [K07673; EC 2.7.13.3]
Mlg_1006: two component transcriptional regulator, LuxR family [K07684]
Mlg_1669: two component transcriptional regulator, LuxR family [K07684]
Mlg_1003: respiratory nitrate reductase alpha subunit apoprotein [K00370; EC 1.7.5.1, 1.7.99.-]
Mlg_1002: respiratory nitrate reductase beta subunit [K00371; EC 1.7.5.1, 1.7.99.-]
Mlg_1000: respiratory nitrate reductase gamma subunit [K00374; EC 1.7.5.1, 1.7.99.-]
Mlg_1001: respiratory nitrate reductase chaperone NarJ [K00373]
Mlg_2723: signal transduction histidine kinase, glucose-6-phosphate specific [K07675; EC 2.7.13.3]
Mlg_2722: two component transcriptional regulator, LuxR family [K07689]
Mlg_1479: carbon storage regulator, CsrA / carbon storage regulator, CsrA [K03563]
Mlg_1774: fatty acid desaturase [K10255; EC 1.14.19.23, 1.14.19.45]
Mlg_2152: PAS/PAC sensor signal transduction histidine kinase [K27076; EC 2.7.13.3]
Mlg_2151: two component transcriptional regulator, LuxR family [K27077]
Mlg_0780: Spore coat U domain protein [K27078]
Mlg_0777: Spore coat U domain protein [K27078]
Mlg_0779: putative pili assembly chaperone transmembrane protein [K07346]
Mlg_0778: fimbrial biogenesis outer membrane usher protein [K07347]
Mlg_2164: Flp/Fap pilin component [K02651]
Mlg_2163: Flp pilus assembly protein CpaB-like protein [K02279]
Mlg_2162: type II and III secretion system protein [K02280]
Mlg_2161: pilus assembly protein CpaE [K02282]
Mlg_2160: type II secretion system protein E [K02283; EC 7.4.2.8]
Mlg_2159: type II secretion system protein [K12510]
Mlg_2158: type II secretion system protein [K12511]
Mlg_2157: conserved hypothetical protein [K27079]
Mlg_2155: conserved hypothetical protein [K27080]
Mlg_1865: UTP-GlnB uridylyltransferase, GlnD [K00990; EC 2.7.7.59]
Mlg_2550: nitrogen regulatory protein P-II [K04751]
Mlg_0015: signal transduction histidine kinase, nitrogen specific, NtrB [K07708; EC 2.7.13.3]
Mlg_0016: nitrogen metabolism transcriptional regulator, NtrC, Fis family [K07712]
Mlg_0013: L-glutamine synthetase [K01915; EC 6.3.1.2]
Mlg_2624: multi-sensor signal transduction histidine kinase [K13598; EC 2.7.13.3]
Mlg_2623: two component, sigma54 specific, transcriptional regulator, Fis family [K13599]
Mlg_0220: two component, sigma54 specific, transcriptional regulator, Fis family [K07713]
Mlg_1377: two component, sigma54 specific, transcriptional regulator, Fis family [K07714]
Mlg_0688: acetyl-CoA acetyltransferase [K00626; EC 2.3.1.9]
Mlg_2706: acetyl-CoA acetyltransferase [K00626; EC 2.3.1.9]
Mlg_2545: Sensor protein PilS [K02668; EC 2.7.13.3]
Mlg_0258: two component, sigma54 specific, transcriptional regulator, Fis family [K02667]
Mlg_2230: RNA polymerase, sigma 54 subunit, RpoN/SigL [K03092]
Mlg_0249: Fimbrial protein pilin [K02650]
Mlg_0252: Fimbrial protein pilin [K02650]
Mlg_2011: NADH ubiquinone oxidoreductase, 20 kDa subunit [K23548; EC 1.12.99.6]
Mlg_2010: nickel-dependent hydrogenase, large subunit [K23549; EC 1.12.99.6]
Mlg_2020: hypothetical protein [K23549; EC 1.12.99.6]
Mlg_2009: PAS/PAC sensor signal transduction histidine kinase [K19661; EC 2.7.13.3]
Mlg_2012: two component, sigma54 specific, transcriptional regulator, Fis family [K19641]
Mlg_2029: hydrogenase (NiFe) small subunit HydA [K06282; EC 1.12.99.6]
Mlg_2028: nickel-dependent hydrogenase, large subunit [K06281; EC 1.12.99.6]
Mlg_2027: Ni/Fe-hydrogenase, b-type cytochrome subunit [K03620]
Mlg_0892: MCP methyltransferase, CheR-type [K00575; EC 2.1.1.80]
Mlg_1118: MCP methyltransferase/methylesterase, CheR/CheB with PAS/PAC sensor [K13924; EC 2.1.1.80, 3.1.1.61]
Mlg_1098: methyl-accepting chemotaxis sensory transducer [K03406]
Mlg_1937: methyl-accepting chemotaxis sensory transducer [K03406]
Mlg_1152: methyl-accepting chemotaxis sensory transducer [K03406]
Mlg_0991: CheW protein [K03408]
Mlg_0992: CheW protein [K03408]
Mlg_0988: CheA signal transduction histidine kinase [K03407; EC 2.7.13.3]
Mlg_0986: response regulator receiver protein [K03413]
Mlg_1803: response regulator receiver protein [K03413]
Mlg_0989: response regulator receiver modulated CheB methylesterase [K03412; EC 3.1.1.61, 3.5.1.44]
Mlg_0891: response regulator receiver modulated CheW protein [K03415]
Mlg_0358: methyl-accepting chemotaxis sensory transducer [K02660]
Mlg_0357: CheW protein [K02659]
Mlg_0359: CheA signal transduction histidine kinase [K06596]
Mlg_0355: response regulator receiver protein [K02657]
Mlg_0360: chemosensory pili system protein ChpC [K06598]
Mlg_1943: TRAP dicarboxylate transporter, DctM subunit [K11690]
Mlg_2786: TRAP dicarboxylate transporter, DctM subunit [K11690]
Mlg_1832: two component transcriptional regulator, LuxR family [K14987]
Mlg_0706: sigma54 specific transcriptional regulator, Fis family [K10941]
Mlg_0707: two component, sigma54 specific, transcriptional regulator, Fis family [K10943]
Mlg_2246: transcriptional regulator, Crp/Fnr family [K10914]
Mlg_1642: periplasmic sensor signal transduction histidine kinase [K15011; EC 2.7.13.3]
Mlg_1641: response regulator receiver protein [K15012]
Mlg_2211: ubiquinol-cytochrome c reductase, iron-sulfur subunit [K00411; EC 7.1.1.8]
Mlg_2210: Cytochrome b/b6 [K00412]
Mlg_2209: cytochrome c1 [K00413]
Mlg_1882: cytochrome c oxidase, cbb3-type, subunit I [K00404; EC 7.1.1.9]
Mlg_1881: cytochrome c oxidase, cbb3-type, subunit II [K00405]
Mlg_1880: Cbb3-type cytochrome oxidase component [K00407]
Mlg_1879: cytochrome c oxidase, cbb3-type, subunit III [K00406]
Mlg_2045: cytochrome bd quinol oxidase subunit 1 apoprotein [K00425; EC 7.1.1.7]
Mlg_2044: cytochrome bd quinol oxidase subunit 2 apoprotein [K00426; EC 7.1.1.7]
Mlg_2639: type I secretion outer membrane protein, TolC family [K12340]
Mlg_2145: outer membrane efflux protein [K12340]
Mlg_0651: outer membrane efflux protein [K12340]
Mlg_0943: type I secretion outer membrane protein, TolC family [K12340]
Mlg_0799: polysaccharide export protein [K01991]
Mlg_0160: polysaccharide export protein [K01991]
Mlg_1431: protein tyrosine phosphatase [K25307; EC 3.1.3.48]
Mlg_0798: protein tyrosine phosphatase [K25307; EC 3.1.3.48]
Mlg_0800: conserved hypothetical protein [K16692; EC 2.7.10.3]
Mlg_0109: UDP-N-acetylglucosamine 2-epimerase [K01791; EC 5.1.3.14]
Mlg_1013: serine phosphatase [K20973; EC 2.7.13.3]
Mlg_2416: anti-sigma-factor antagonist [K20978]
Mlg_0889: anti-sigma-28 factor, FlgM [K02398]
